Carbapenem biosynthesis - Thermomonas sp. HDW16
KEGG pathway theh00332
Organism: Thermomonas sp. HDW16 (Prokaryotes > Bacteria > other Gammaproteobacteria > Thermomonas)
Derived from the reference map by orthology, which does not show that the pathway is active here.
Class: Metabolism > Biosynthesis of other secondary metabolites

Carbapenems are broad-spectrum beta-lactam antibiotics, which are often considered as the antibiotics of last resort. A naturally occurring carbapenem, thienamycin, was first discovered in Streptomyces cattleya. This diagram shows how a simple carbapenem, carbapenem-3-carboxylate, is synthesized from malonyl-CoA and pyrroline-5-carboxylate. For structurally complex carbapenems, such as thienamycin, olivanic acid, epi-thienamycin and carbapenems of the OA-6129 group, uncertainty remains about the mechanism and timing for the inversion of the C-5 carbapenam bridgehead, the desaturation of the C-2/C-3 bond and the attachment of the C-2 and C-6 side chains.

Reactions:
- L-Glutamate => L-Glutamyl 5-phosphate. ATP + L-Glutamate <=> ADP + L-Glutamyl 5-phosphate (R00239, EC 2.7.2.11). Catalysed by glutamate 5-kinase: proB (G7079_09285).
- L-Glutamyl 5-phosphate => L-Glutamate 5-semialdehyde. L-Glutamate 5-semialdehyde + Orthophosphate + NADP+ <=> L-Glutamyl 5-phosphate + NADPH + H+ (R03313, EC 1.2.1.41). Catalysed by glutamate-5-semialdehyde dehydrogenase: G7079_09280.
